# RNA processing > RNA homeostasis > Exosome complex > associated co-factor activities > exoribonuclease (RRP44a)

Organism: Physcomitrium patens
Source: MapMan bin assignment (MapMan store resource 542)

Genes assigned to this bin (1):
- pp3c16_17530v3.1

Identifier: 16.4.2.2.2
Parent bin: RNA processing > RNA homeostasis > Exosome complex > associated co-factor activities
